Clusters of the STRING functional association network
Organism: Oryza barthii

Mixed, incl. Outer kinetochore, and Acyl chain remodelling of PC: A0A0D3FG95, A0A0D3FIX7, A0A0D3GGG3, A0A0D3GSW3, A0A0D3HWX5
Mostly uncharacterized, incl. SPEAR family, and B-Box-type zinc finger: A0A0D3EKT0, A0A0D3ESF5, A0A0D3EUV2, A0A0D3EZ53, A0A0D3F384, A0A0D3F9W4, A0A0D3FB39, A0A0D3FF24, A0A0D3FFH1, A0A0D3FGJ5, A0A0D3FK57, A0A0D3FNF2, A0A0D3FPA0, A0A0D3FX76, A0A0D3FXI2, A0A0D3FZD1, A0A0D3FZZ6, A0A0D3G4Z2, A0A0D3GAQ1, A0A0D3GBE8, A0A0D3GFM3, A0A0D3GRS2, A0A0D3GS69, A0A0D3GSV7, A0A0D3GXH4, A0A0D3HFC8, A0A0D3HN13
Mostly uncharacterized, incl. SPEAR family, and B-Box-type zinc finger: A0A0D3EKT0, A0A0D3ESF5, A0A0D3EZ53, A0A0D3F384, A0A0D3F9W4, A0A0D3FF24, A0A0D3FFH1, A0A0D3FGJ5, A0A0D3FK57, A0A0D3FPA0, A0A0D3FX76, A0A0D3FXI2, A0A0D3FZD1, A0A0D3G4Z2, A0A0D3GAQ1, A0A0D3GBE8, A0A0D3GFM3, A0A0D3GRS2, A0A0D3GSV7, A0A0D3GXH4, A0A0D3HFC8, A0A0D3HN13
Mostly uncharacterized, incl. SPEAR family, and ZCF37: A0A0D3EKT0, A0A0D3ESF5, A0A0D3EZ53, A0A0D3F384, A0A0D3FF24, A0A0D3FFH1, A0A0D3FGJ5, A0A0D3FK57, A0A0D3FPA0, A0A0D3FZD1, A0A0D3G4Z2, A0A0D3GAQ1, A0A0D3GBE8, A0A0D3GRS2, A0A0D3GXH4, A0A0D3HFC8
Mostly uncharacterized, incl. ZCF37, and BTB/Kelch-associated: A0A0D3EKT0, A0A0D3EZ53, A0A0D3F384, A0A0D3FGJ5, A0A0D3FK57, A0A0D3FZD1, A0A0D3G4Z2, A0A0D3GAQ1, A0A0D3GBE8, A0A0D3GXH4, A0A0D3HFC8
Mixed, incl. ZCF37, and Positive regulation of cell wall organization or biogenesis: A0A0D3EKT0, A0A0D3FGJ5, A0A0D3FK57, A0A0D3GAQ1, A0A0D3GBE8, A0A0D3GXH4
Mixed, incl. VASCULAR-RELATED UNKNOWN PROTEIN, and SPEAR family: A0A0D3ESF5, A0A0D3FF24, A0A0D3FFH1, A0A0D3FPA0, A0A0D3GRS2
Mixed, incl. Glycosyl transferase family 4, and Uncharacterized conserved protein (DUF2045): A0A0D3EL04, A0A0D3FDI9, A0A0D3GVA0, A0A0D3HAF4, A0A0D3HLN9
Mixed, incl. Protein DOUBLE-STRAND BREAK FORMATION, and Transcription factor BHLH95-like: A0A0D3EIP7, A0A0D3EIU1, A0A0D3F9K5, A0A0D3FUL2, A0A0D3FVY5, A0A0D3HQF7
Mostly uncharacterized, incl. Pentatricopeptide repeat-containing protein At1g15510-like, and Protein SOSEKI: A0A0D3EKA6, A0A0D3EKU6, A0A0D3EM07, A0A0D3EMR4, A0A0D3ER69, A0A0D3EUQ8, A0A0D3EYG2, A0A0D3FR66, A0A0D3FS06, A0A0D3FYU3, A0A0D3G2Z2, A0A0D3G5G0, A0A0D3GY47, A0A0D3H7G5, A0A0D3H7Z7, A0A0D3HUW6, A0A0D3HV39
Mixed, incl. Protein SOSEKI, and Intracellular lipid transport: A0A0D3EUQ8, A0A0D3FS06, A0A0D3FYU3, A0A0D3GY47, A0A0D3H7G5, A0A0D3H7Z7, A0A0D3HUW6
Pentatricopeptide repeat-containing protein At1g15510-like, and Transferase family: A0A0D3EKU6, A0A0D3EM07, A0A0D3EMR4, A0A0D3EYG2, A0A0D3G2Z2, A0A0D3G5G0
Fanconi anaemia nuclear complex, and ATP-dependent protease La (LON) substrate-binding domain: A0A0D3F7Y7, A0A0D3FBZ6, A0A0D3GI22, A0A0D3H3Y8, A0A0D3HJP3
Mixed, incl. Protein XRI1, and NPH3 family: A0A0D3FB21, A0A0D3FDJ1, A0A0D3G367, A0A0D3H1T2, A0A0D3H4D8
Mixed, incl. Transferase family, and WAT1-related protein: A0A0D3EIJ4, A0A0D3EIZ8, A0A0D3EJV6, A0A0D3EL98, A0A0D3EQ50, A0A0D3ER86, A0A0D3ERJ4, A0A0D3ETR9, A0A0D3EXT6, A0A0D3F4K2, A0A0D3F4L0, A0A0D3F4W5, A0A0D3F573, A0A0D3F577, A0A0D3F578, A0A0D3F584, A0A0D3F635, A0A0D3F8L5, A0A0D3FBK2, A0A0D3FEA5, A0A0D3FG05, A0A0D3FH63, A0A0D3FHE5, A0A0D3FIK5, A0A0D3FIS4, A0A0D3FM19, A0A0D3FYK7, A0A0D3FZ43, A0A0D3FZJ6, A0A0D3FZW5, A0A0D3G6I9, A0A0D3GA03, A0A0D3GKA1, A0A0D3GQ16, A0A0D3GQ83, A0A0D3H018, A0A0D3H1R5, A0A0D3H2P4, A0A0D3H3F3, A0A0D3H3U9, A0A0D3H572, A0A0D3HA08, A0A0D3HBC8, A0A0D3HBG9, A0A0D3HGI0, A0A0D3HPD9, A0A0D3HTE9, A0A0D3HW88
Mixed, incl. Transferase family, and WAT1-related protein: A0A0D3EIZ8, A0A0D3EJV6, A0A0D3EL98, A0A0D3ERJ4, A0A0D3ETR9, A0A0D3EXT6, A0A0D3F4K2, A0A0D3F4L0, A0A0D3F4W5, A0A0D3F573, A0A0D3F577, A0A0D3F578, A0A0D3F584, A0A0D3F635, A0A0D3FBK2, A0A0D3FEA5, A0A0D3FG05, A0A0D3FH63, A0A0D3FHE5, A0A0D3FIK5, A0A0D3FIS4, A0A0D3FM19, A0A0D3FYK7, A0A0D3FZ43, A0A0D3FZJ6, A0A0D3FZW5, A0A0D3G6I9, A0A0D3GA03, A0A0D3GQ16, A0A0D3GQ83, A0A0D3H018, A0A0D3H1R5, A0A0D3H2P4, A0A0D3H3F3, A0A0D3H3U9, A0A0D3HA08, A0A0D3HBC8, A0A0D3HBG9, A0A0D3HGI0, A0A0D3HPD9, A0A0D3HTE9
Mixed, incl. E3 ubiquitin-protein ligase RFI2, and Transferase family: A0A0D3EJV6, A0A0D3EL98, A0A0D3ETR9, A0A0D3EXT6, A0A0D3F4K2, A0A0D3F4L0, A0A0D3F4W5, A0A0D3F573, A0A0D3F577, A0A0D3F578, A0A0D3F584, A0A0D3F635, A0A0D3FBK2, A0A0D3FEA5, A0A0D3FG05, A0A0D3FHE5, A0A0D3FIK5, A0A0D3FIS4, A0A0D3FM19, A0A0D3FYK7, A0A0D3FZW5, A0A0D3GA03, A0A0D3H1R5, A0A0D3H2P4, A0A0D3H3F3, A0A0D3H3U9, A0A0D3HGI0, A0A0D3HPD9
Mixed, incl. E3 ubiquitin-protein ligase RFI2, and Transferase family: A0A0D3ETR9, A0A0D3EXT6, A0A0D3F4K2, A0A0D3F4L0, A0A0D3F4W5, A0A0D3F573, A0A0D3F577, A0A0D3F578, A0A0D3F584, A0A0D3FBK2, A0A0D3FHE5, A0A0D3FIK5, A0A0D3FIS4, A0A0D3FM19, A0A0D3FYK7, A0A0D3FZW5, A0A0D3H1R5, A0A0D3H2P4, A0A0D3H3F3, A0A0D3H3U9, A0A0D3HPD9
Mostly uncharacterized, incl. Arabinosyltransferase activity, and Domain of unknown function DUF4005: A0A0D3ETR9, A0A0D3EXT6, A0A0D3F4K2, A0A0D3F4L0, A0A0D3F573, A0A0D3F584, A0A0D3FHE5, A0A0D3FIK5, A0A0D3FM19, A0A0D3H3U9, A0A0D3HPD9
Mixed, incl. Domain of unknown function DUF4005, and PDDEXK-like family of unknown function: A0A0D3ETR9, A0A0D3EXT6, A0A0D3F573, A0A0D3FHE5, A0A0D3FIK5
Mixed, incl. WPP domain-interacting protein 1/2/3, and E3 ubiquitin-protein ligase RFI2: A0A0D3F4W5, A0A0D3F577, A0A0D3FBK2, A0A0D3FYK7, A0A0D3H1R5, A0A0D3H2P4, A0A0D3H3F3
Leucine-rich repeat, typical subtype, and Tissue homeostasis: A0A0D3EJX1, A0A0D3EK04, A0A0D3EKX3, A0A0D3ELM3, A0A0D3EQF5, A0A0D3EZQ1, A0A0D3EZT7, A0A0D3F0W7, A0A0D3F1Y1, A0A0D3F2Q2, A0A0D3F2W5, A0A0D3F7H0, A0A0D3F7M1, A0A0D3FC31, A0A0D3FFM3, A0A0D3FFS3, A0A0D3FHD2, A0A0D3FHU7, A0A0D3FT97, A0A0D3FZ85, A0A0D3G1J6, A0A0D3GHU3, A0A0D3GPH0, A0A0D3GVT3, A0A0D3GWI5, A0A0D3GYX2, A0A0D3GZN4, A0A0D3HBA0, A0A0D3HFV9, A0A0D3HJW5, A0A0D3HN36, A0A0D3HN43, A0A0D3HN52, A0A0D3HN68, A0A0D3HSJ6, A0A0D3HSK3, A0A0D3HX24
Mixed, incl. Receptor-like protein 23-like, and cGMP metabolic process: A0A0D3EK04, A0A0D3EKX3, A0A0D3EQF5, A0A0D3EZT7, A0A0D3F2Q2, A0A0D3F2W5, A0A0D3F7H0, A0A0D3FC31, A0A0D3FFS3, A0A0D3FHD2, A0A0D3FT97, A0A0D3FZ85, A0A0D3G1J6, A0A0D3GHU3, A0A0D3GVT3, A0A0D3GYX2, A0A0D3HFV9, A0A0D3HJW5, A0A0D3HN36, A0A0D3HN43, A0A0D3HN52, A0A0D3HSJ6, A0A0D3HSK3, A0A0D3HX24
WAT1-related protein, and Mitochondrial termination factor repeats: A0A0D3ERJ4, A0A0D3FH63, A0A0D3G6I9, A0A0D3GQ83, A0A0D3H018, A0A0D3HTE9
Mostly uncharacterized, incl. Telomere repeat-binding protein, plant, and Defense response to nematode: A0A0D3EZT7, A0A0D3FC31, A0A0D3FFS3, A0A0D3FHD2, A0A0D3FT97, A0A0D3GHU3, A0A0D3GYX2, A0A0D3HFV9, A0A0D3HN52, A0A0D3HSK3, A0A0D3HX24
Mixed, incl. Domain of unknown function DUF1664, and Cyclin-dependent protein serine/threonine kinase inhibitor activity: A0A0D3EIJ4, A0A0D3EQ50, A0A0D3ER86, A0A0D3GKA1, A0A0D3HW88
Mixed, incl. Defense response to nematode, and Receptor-like protein 23-like: A0A0D3GHU3, A0A0D3GYX2, A0A0D3HFV9, A0A0D3HN52, A0A0D3HSK3, A0A0D3HX24
Mostly uncharacterized, incl. Protein of unknown function DUF3339, and Putative nucleotide-diphospho-sugar transferase At1g28695/At4g15970-like: A0A0D3EIK6, A0A0D3EJJ9, A0A0D3ELY3, A0A0D3EPJ7, A0A0D3ESH3, A0A0D3EU08, A0A0D3EU29, A0A0D3EU99, A0A0D3EW44, A0A0D3EWJ5, A0A0D3EYK4, A0A0D3F091, A0A0D3F2N9, A0A0D3F5I7, A0A0D3F920, A0A0D3F927, A0A0D3F9E5, A0A0D3FBW7, A0A0D3FD17, A0A0D3FDC8, A0A0D3FL85, A0A0D3FMD4, A0A0D3FMQ1, A0A0D3FRJ9, A0A0D3FV46, A0A0D3FV47, A0A0D3FVJ4, A0A0D3FZ58, A0A0D3FZG2, A0A0D3FZH0, A0A0D3G0P0, A0A0D3G0U8, A0A0D3G285, A0A0D3G9S0, A0A0D3GBP1, A0A0D3GBW0, A0A0D3GCG3, A0A0D3GDQ3, A0A0D3GE52, A0A0D3GJX5, A0A0D3GQ33, A0A0D3GQ86, A0A0D3GY21, A0A0D3GYS4, A0A0D3H020, A0A0D3H4D1, A0A0D3H5R4, A0A0D3H8I0, A0A0D3HFU1, A0A0D3HGS7, A0A0D3HIA7, A0A0D3HIL4, A0A0D3HKU2, A0A0D3HNH8, A0A0D3HT07, A0A0D3HT22, A0A0D3HTT7
Mostly uncharacterized, incl. Protein of unknown function DUF3339, and Putative nucleotide-diphospho-sugar transferase At1g28695/At4g15970-like: A0A0D3EIK6, A0A0D3EJJ9, A0A0D3ELY3, A0A0D3ESH3, A0A0D3EU08, A0A0D3EU29, A0A0D3EU99, A0A0D3EW44, A0A0D3EWJ5, A0A0D3EYK4, A0A0D3F2N9, A0A0D3F5I7, A0A0D3F920, A0A0D3F9E5, A0A0D3FBW7, A0A0D3FD17, A0A0D3FDC8, A0A0D3FL85, A0A0D3FMD4, A0A0D3FMQ1, A0A0D3FRJ9, A0A0D3FV46, A0A0D3FV47, A0A0D3FVJ4, A0A0D3FZ58, A0A0D3FZG2, A0A0D3FZH0, A0A0D3G0P0, A0A0D3G0U8, A0A0D3G285, A0A0D3G9S0, A0A0D3GBW0, A0A0D3GDQ3, A0A0D3GE52, A0A0D3GJX5, A0A0D3GQ33, A0A0D3GQ86, A0A0D3GY21, A0A0D3GYS4, A0A0D3H020, A0A0D3H4D1, A0A0D3H8I0, A0A0D3HFU1, A0A0D3HGS7, A0A0D3HIA7, A0A0D3HIL4, A0A0D3HKU2, A0A0D3HT07, A0A0D3HT22, A0A0D3HTT7
Mostly uncharacterized, incl. Protein of unknown function DUF3339, and LysM domain: A0A0D3EIK6, A0A0D3ELY3, A0A0D3ESH3, A0A0D3EU08, A0A0D3EU29, A0A0D3EU99, A0A0D3EW44, A0A0D3EWJ5, A0A0D3EYK4, A0A0D3F2N9, A0A0D3FBW7, A0A0D3FD17, A0A0D3FL85, A0A0D3FMD4, A0A0D3FMQ1, A0A0D3FRJ9, A0A0D3FV46, A0A0D3FV47, A0A0D3FVJ4, A0A0D3FZ58, A0A0D3FZG2, A0A0D3FZH0, A0A0D3G0U8, A0A0D3G285, A0A0D3G9S0, A0A0D3GBW0, A0A0D3GDQ3, A0A0D3GE52, A0A0D3GJX5, A0A0D3GQ33, A0A0D3GQ86, A0A0D3GY21, A0A0D3GYS4, A0A0D3H020, A0A0D3H4D1, A0A0D3H8I0, A0A0D3HFU1, A0A0D3HGS7, A0A0D3HIA7, A0A0D3HIL4, A0A0D3HKU2, A0A0D3HT07, A0A0D3HT22, A0A0D3HTT7
Mostly uncharacterized, incl. Protein of unknown function DUF3339, and Transcription factor VOZ1/VOZ2: A0A0D3EIK6, A0A0D3ELY3, A0A0D3ESH3, A0A0D3EU08, A0A0D3EU29, A0A0D3EW44, A0A0D3EYK4, A0A0D3F2N9, A0A0D3FBW7, A0A0D3FD17, A0A0D3FL85, A0A0D3FMD4, A0A0D3FMQ1, A0A0D3FRJ9, A0A0D3FV46, A0A0D3FZG2, A0A0D3FZH0, A0A0D3G0U8, A0A0D3G285, A0A0D3G9S0, A0A0D3GBW0, A0A0D3GDQ3, A0A0D3GE52, A0A0D3GJX5, A0A0D3GQ33, A0A0D3GQ86, A0A0D3GY21, A0A0D3H020, A0A0D3H4D1, A0A0D3H8I0, A0A0D3HFU1, A0A0D3HGS7, A0A0D3HIA7, A0A0D3HIL4, A0A0D3HKU2, A0A0D3HT07, A0A0D3HT22, A0A0D3HTT7
Mostly uncharacterized, incl. Transcription factor VOZ1/VOZ2, and Protein of unknown function DUF3339: A0A0D3ELY3, A0A0D3ESH3, A0A0D3EU08, A0A0D3EU29, A0A0D3EYK4, A0A0D3F2N9, A0A0D3FD17, A0A0D3FL85, A0A0D3FMQ1, A0A0D3FRJ9, A0A0D3FV46, A0A0D3FZH0, A0A0D3G285, A0A0D3G9S0, A0A0D3GDQ3, A0A0D3GE52, A0A0D3GJX5, A0A0D3GQ33, A0A0D3GQ86, A0A0D3H020, A0A0D3H4D1, A0A0D3H8I0, A0A0D3HGS7, A0A0D3HIL4, A0A0D3HKU2, A0A0D3HT07
Mostly uncharacterized, incl. Transcription factor VOZ1/VOZ2, and Positive regulation of defense response to insect: A0A0D3ELY3, A0A0D3ESH3, A0A0D3EU29, A0A0D3EYK4, A0A0D3F2N9, A0A0D3FL85, A0A0D3FMQ1, A0A0D3FRJ9, A0A0D3FZH0, A0A0D3G285, A0A0D3G9S0, A0A0D3GDQ3, A0A0D3GE52, A0A0D3GQ33, A0A0D3GQ86, A0A0D3H4D1, A0A0D3H8I0, A0A0D3HGS7, A0A0D3HKU2
Mostly uncharacterized, incl. Transcription factor VOZ1/VOZ2, and Transcription factor RADIALIS-like: A0A0D3EYK4, A0A0D3F2N9, A0A0D3FRJ9, A0A0D3G285, A0A0D3G9S0, A0A0D3GDQ3, A0A0D3GE52, A0A0D3GQ33, A0A0D3H4D1, A0A0D3HGS7, A0A0D3HKU2
Mixed, incl. Transcription factor RADIALIS-like, and Protein of unknown function DUF3339: A0A0D3EYK4, A0A0D3FRJ9, A0A0D3G285, A0A0D3GDQ3, A0A0D3H4D1, A0A0D3HGS7
Mixed, incl. Transcription factor VOZ1/VOZ2, and Xyloglucan fucosyltransferase: A0A0D3F2N9, A0A0D3G9S0, A0A0D3GE52, A0A0D3GQ33, A0A0D3HKU2
Mixed, incl. Transcription factor VOZ1/VOZ2, and Positive regulation of defense response to insect: A0A0D3ELY3, A0A0D3EU29, A0A0D3FL85, A0A0D3FMQ1, A0A0D3FZH0, A0A0D3GQ86, A0A0D3H8I0
Mixed, incl. LysM domain, and Protein BPS1: A0A0D3EU08, A0A0D3FD17, A0A0D3FV46, A0A0D3GJX5, A0A0D3H020, A0A0D3HIL4, A0A0D3HT07
Mixed, incl. LysM domain, and SAM domain (Sterile alpha motif): A0A0D3EIK6, A0A0D3FMD4, A0A0D3G0U8, A0A0D3GY21, A0A0D3HFU1
Mixed, incl. Toll/interleukin-1 receptor homology (TIR) domain, and Protein DCL-like: A0A0D3EU99, A0A0D3EWJ5, A0A0D3FV47, A0A0D3FZ58, A0A0D3GYS4
